Tyrosine metabolism in Pseudorhizobium banfieldiae
Subsystem of KBase model GCF_000967425.1, a genome-scale metabolic model of Pseudorhizobium banfieldiae. It holds 3 reactions and 2 genes.
The model file names no subsystems; reactions are grouped by the subsystem or pathway that their identifiers have in BiGG, VMH, KEGG or MetaCyc, so a group may be only a fragment of its pathway.

reaction | equation | compartment | EC | gene rule | PMID
rxn01203_c0: rxn01203 | 2,4-Dihydroxyhept-2-enedioate => Pyruvate + 4-Oxobutanoate | cytosol | 4.1.2.- | NT26_RS04710 | -
rxn03041_c0: 5-Oxopent-3-ene-1,2,5-tricarboxylate carboxy-lyase | H+ + 5-Carboxy-2-oxohept-3-enedioate => CO2 + 2-Hydroxyhepta-2,4-dienedioate | cytosol | 4.1.1.68 | NT26_RS18320 | -
rxn02885_c0: rxn02885 | 2-Hydroxyhepta-2,4-dienedioate => 2-Oxohept-3-enedioate | cytosol | 5.3.2.M1, 5.3.3.- | NT26_RS18320 | -